Pathway: ABC transporters - Lucilia sericata (common green bottle fly)
KEGG pathway lsq02010
Organism: Lucilia sericata (common green bottle fly) (Eukaryotes > Animals > Insects > Diptera)
Derived from the reference map by orthology, which does not show that the pathway is active here.
Class: Environmental Information Processing > Membrane transport

The ATP-binding cassette (ABC) transporters form one of the largest known protein families, and are widespread in bacteria, archaea, and eukaryotes. They couple ATP hydrolysis to active transport of a wide variety of substrates such as ions, sugars, lipids, sterols, peptides, proteins, and drugs. The structure of a prokaryotic ABC transporter usually consists of three components; typically two integral membrane proteins each having six transmembrane segments, two peripheral proteins that bind and hydrolyze ATP, and a periplasmic (or lipoprotein) substrate-binding protein. Many of the genes for the three components form operons as in fact observed in many bacterial and archaeal genomes. On the other hand, in a typical eukaryotic ABC transporter, the membrane spanning protein and the ATP-binding protein are fused, forming a multi-domain protein with the membrane-spanning domain (MSD) and the nucleotide-binding domain (NBD).

Genes:
- Abca3 (119608422): ATP-binding cassette sub-family A member 3 isoform X1 [K05643]
- Eato (119609079): ATP-binding cassette sub-family A member 3 [K05643]
- 119613843: mitochondrial potassium channel ATP-binding subunit [K05655]
- 119604412: ATP-binding cassette sub-family B member 10, mitochondrial isoform X1 [K05657]
- 119615225: multidrug resistance protein homolog 65-like [K05658; EC 7.6.2.2]
- 119615625: multidrug resistance protein homolog 49-like [K05658; EC 7.6.2.2]
- Mdr50 (119616122): ATP-dependent translocase ABCB1 [K05658; EC 7.6.2.2]
- Hmt-1 (119611065): ATP-binding cassette sub-family B member 6, mitochondrial [K05661]
- ABCB7 (119604667): ATP-binding cassette sub-family B member 7, mitochondrial isoform X1 [K05662]
- MRP (119610972): multidrug resistance-associated protein 1 isoform X1 [K05665; EC 7.6.2.3]
- Mrp5 (119605740): probable multidrug resistance-associated protein lethal(2)03659 [K05673]
- 119605742: probable multidrug resistance-associated protein lethal(2)03659 [K05673]
- 119606478: probable multidrug resistance-associated protein lethal(2)03659 [K05673]
- 119606851: probable multidrug resistance-associated protein lethal(2)03659 [K05673]
- 119609973: multidrug resistance-associated protein 7 [K05674]
- ABCD (119606564): ATP-binding cassette sub-family D member [K05676; EC 7.6.2.4]
- 119600223: ATP-binding cassette sub-family G member 1 [K05679]
- Atet (119606845): LOW QUALITY PROTEIN: ATP-binding cassette sub-family G member 1 [K05679]
- 119607770: ATP-binding cassette sub-family G member 1-like [K05679]
- 119609838: LOW QUALITY PROTEIN: ATP-binding cassette sub-family G member 1 [K05679]
- 119609840: ATP-binding cassette sub-family G member 1 [K05679]
- 119612422: ATP-binding cassette sub-family G member 1 [K05679]
- 119612423: LOW QUALITY PROTEIN: ATP-binding cassette sub-family G member 4 [K05679]
- 119614652: ATP-binding cassette sub-family G member 1-like [K05679]
- 119600800: ATP-binding cassette sub-family G member 4 [K05680]
- 119609842: ATP-binding cassette sub-family G member 4 [K05680]
- E23 (119602875): ABC transporter G family member 14 isoform X1 [K05681]
- 119600936: ATP-binding cassette sub-family G member 5 [K05683]
- 119600934: ATP-binding cassette sub-family G member 8 [K05684]
